Organism: Trifolium pratense
Source: MapMan bin assignment (PLAZA 5.0)

Genes assigned to this bin (3):
- TPR.G15740
- TPR.G31713
- TPR.G7417

MapMan bin: Cell cycle organisation > DNA replication > preinitiation > origin recognition complex > component ORC4
Identifier: 13.2.1.1.4
Parent bin: Cell cycle organisation > DNA replication > preinitiation > origin recognition complex
